MRPL57: predicted functional interactions
Reactome functional interaction network. Organism: Homo sapiens.

MRPL57 has a predicted functional interaction (classifier score) with METTL17 (0.92).